Pathway: Propanoate metabolism - Roseomonas gilardii
KEGG pathway rgi00640
Organism: Roseomonas gilardii (Prokaryotes > Bacteria > Alphaproteobacteria > Roseomonas)
Projected from a reference pathway through KEGG orthologs, so not all of it need apply to this organism.
Class: Metabolism > Carbohydrate metabolism

[Reactions]
Propenoyl-CoA <=> 3-Hydroxypropionyl-CoA. 3-Hydroxypropionyl-CoA <=> Propenoyl-CoA + H2O (R03045, EC 4.2.1.17). Catalysed by enoyl-CoA hydratase: RGI145_12055.
3-Oxopropanoate => Acetyl-CoA. 3-Oxopropanoate + CoA + NAD+ <=> Acetyl-CoA + CO2 + NADH + H+ (R00705, EC 1.2.1.18, 1.2.1.27). Catalysed by malonate-semialdehyde dehydrogenase (acetylating) / methylmalonate-semialdehyde dehydrogenase: RGI145_21270.
3-Oxopropanoate => Acetyl-CoA. 3-Oxopropanoate + CoA + NADP+ <=> Acetyl-CoA + CO2 + NADPH + H+ (R00706, EC 1.2.1.18). Catalysed by malonate-semialdehyde dehydrogenase (acetylating) / methylmalonate-semialdehyde dehydrogenase: RGI145_21270.
Oxaloacetate + Propanoyl-CoA <=> 2-Methylcitrate. 2-Methylcitrate + CoA <=> Propanoyl-CoA + Oxaloacetate + H2O (R00931, EC 2.3.3.5). Catalysed by 2-methylcitrate synthase: RGI145_17530.
2-Methylcitrate => (Z)-But-2-ene-1,2,3-tricarboxylate. 2-Methylcitrate <=> (Z)-But-2-ene-1,2,3-tricarboxylate + H2O (R04424, EC 4.2.1.79). Catalysed by 2-methylcitrate dehydratase: RGI145_17535.
(Z)-But-2-ene-1,2,3-tricarboxylate <=> (2S,3R)-3-Hydroxybutane-1,2,3-tricarboxylate. (2S,3R)-3-Hydroxybutane-1,2,3-tricarboxylate <=> (Z)-But-2-ene-1,2,3-tricarboxylate + H2O (R04425, EC 4.2.1.99). Catalysed by aconitate hydratase A / 2-methylisocitrate dehydratase: RGI145_05930, RGI145_21700.
(2S,3R)-3-Hydroxybutane-1,2,3-tricarboxylate <=> Succinate. (2S,3R)-3-Hydroxybutane-1,2,3-tricarboxylate <=> Pyruvate + Succinate (R00409, EC 4.1.3.30). Catalysed by isocitrate/methylisocitrate lyase: RGI145_02775; methylisocitrate lyase: RGI145_17525.
Propanoyl-CoA <=> Propionyladenylate. Propionyladenylate + CoA <=> AMP + Propanoyl-CoA (R00926, EC 6.2.1.1). Catalysed by acetyl-CoA synthetase: RGI145_18060.
Propionyladenylate <=> Propanoate. ATP + Propanoate <=> Diphosphate + Propionyladenylate (R01354, EC 6.2.1.1). Catalysed by acetyl-CoA synthetase: RGI145_18060.
Propanoyl phosphate <=> Propanoyl-CoA. Propanoyl-CoA + Orthophosphate <=> Propanoyl phosphate + CoA (R00921, EC 2.3.1.8). Catalysed by phosphate acetyltransferase: RGI145_18710.
Enzyme N6-(dihydrolipoyl)lysine => Enzyme N6-(lipoyl)lysine. Enzyme N6-(dihydrolipoyl)lysine + NAD+ <=> Enzyme N6-(lipoyl)lysine + NADH + H+ (R07618, EC 1.8.1.4). Catalysed by dihydrolipoyl dehydrogenase: RGI145_08980, RGI145_15915.
Propanoate <=> Propanoyl-CoA. Acetyl-CoA + Propanoate <=> Acetate + Propanoyl-CoA (R00928, EC 2.8.3.1). Catalysed by propionate CoA-transferase: RGI145_20565.
Propanoate <=> Propanoyl phosphate. ATP + Propanoate <=> ADP + Propanoyl phosphate (R01353, EC 2.7.2.1). Catalysed by acetate kinase: RGI145_18705.
Acetyl-CoA => Malonyl-CoA. ATP + Acetyl-CoA + HCO3- <=> ADP + Orthophosphate + Malonyl-CoA (R00742, EC 6.4.1.2). Catalysed by acetyl-CoA carboxylase, biotin carboxylase subunit: RGI145_11130, RGI145_22085; acetyl-CoA carboxylase carboxyl transferase subunit alpha: RGI145_12530; acetyl-CoA carboxylase carboxyl transferase subunit beta: RGI145_19115; acetyl-CoA carboxylase biotin carboxyl carrier protein: RGI145_11125, RGI145_22080.
(S)-Methylmalonate semialdehyde => Propanoyl-CoA. (S)-Methylmalonate semialdehyde + CoA + NAD+ <=> Propanoyl-CoA + CO2 + NADH + H+ (R00935, EC 1.2.1.27). Catalysed by malonate-semialdehyde dehydrogenase (acetylating) / methylmalonate-semialdehyde dehydrogenase: RGI145_21270.
Succinate <=> Succinyl-CoA. ATP + Succinate + CoA <=> ADP + Orthophosphate + Succinyl-CoA (R00405, EC 6.2.1.5). Catalysed by succinyl-CoA synthetase alpha subunit: RGI145_15970; succinyl-CoA synthetase beta subunit: RGI145_15975.
2-Hydroxybutanoic acid <=> 2-Oxobutanoate. 2-Hydroxybutanoic acid + NAD+ <=> 2-Oxobutanoate + NADH + H+ (R01000, EC 1.1.1.27). Catalysed by L-lactate dehydrogenase: RGI145_15500.
Glycerone phosphate => Methylglyoxal. Glycerone phosphate <=> Methylglyoxal + Orthophosphate (R01016, EC 4.2.3.3). Catalysed by methylglyoxal synthase: RGI145_06705.
(S)-Lactate <=> Lactoyl-CoA. Lactoyl-CoA + Propanoate <=> (S)-Lactate + Propanoyl-CoA (R01449, EC 2.8.3.1). Catalysed by propionate CoA-transferase: RGI145_20565.
